Glucosinolate biosynthesis - Papaver somniferum (opium poppy)
KEGG pathway psom00966
Organism: Papaver somniferum (opium poppy) (Eukaryotes > Plants > Eudicots > Poppy family)
Projected from a reference pathway through KEGG orthologs, so not all of it need apply to this organism.
Class: Metabolism > Biosynthesis of other secondary metabolites

Glucosinolates are biologically active secondary metabolites found in Brassicaceae (mustard family) and related families.These compounds are genetically variable within plant species and used as natural pesticides, such as against insect herbivores. All glucosinolates share a common structure consisting of a beta-thioglucose moiety, a sulfonated oxime moiety, and a variable aglycone side chain derived from an alpha-amino acid. Genes encoding glucosinolate biosynthetic enzymes have been identified in Arabidopsis thaliana by genetic polymorphisms and loss-of-function mutations. This map shows examples of side chain elongation in methionine-derived glucosinolates and the core pathway for biosynthesis of glucosinolates from amino acids.

## Reactions
- L-Leucine <=> 4-Methyl-2-oxopentanoate. L-Leucine + 2-Oxoglutarate <=> 4-Methyl-2-oxopentanoate + L-Glutamate (R01090, EC 2.6.1.42). Catalysed by branched-chain amino acid aminotransferase: 113283407, 113285924, 113286720, 113356601.
- L-Valine <=> 3-Methyl-2-oxobutanoic acid. L-Valine + 2-Oxoglutarate <=> 3-Methyl-2-oxobutanoic acid + L-Glutamate (R01214, EC 2.6.1.42). Catalysed by branched-chain amino acid aminotransferase: 113283407, 113285924, 113286720, 113356601.
- L-Isoleucine <=> (S)-3-Methyl-2-oxopentanoic acid. L-Isoleucine + 2-Oxoglutarate <=> (S)-3-Methyl-2-oxopentanoic acid + L-Glutamate (R02199, EC 2.6.1.42). Catalysed by branched-chain amino acid aminotransferase: 113283407, 113285924, 113286720, 113356601.
- 2-(2'-Methylthio)ethylmalic acid <=> 3-(2'-Methylthio)ethylmalic acid (R08620, EC 4.2.1.170). Catalysed by 3-isopropylmalate/(R)-2-methylmalate dehydratase large subunit: 113318636, 113333669.
- 2-Oxo-5-methylthiopentanoic acid <=> Homomethionine. 2-Oxo-5-methylthiopentanoic acid + L-Amino acid <=> Homomethionine + 2-Oxo acid (R08622, EC 2.6.1.-). Catalysed by branched-chain amino acid aminotransferase: 113283407, 113285924, 113286720, 113356601.
- 2-(3'-Methylthio)propylmalic acid <=> 3-(3'-Methylthio)propylmalic acid (R08624, EC 4.2.1.170). Catalysed by 3-isopropylmalate/(R)-2-methylmalate dehydratase large subunit: 113318636, 113333669.
- 2-Oxo-6-methylthiohexanoic acid <=> Dihomomethionine. 2-Oxo-6-methylthiohexanoic acid + L-Amino acid <=> Dihomomethionine + 2-Oxo acid (R08626, EC 2.6.1.-). Catalysed by branched-chain amino acid aminotransferase: 113283407, 113285924, 113286720, 113356601.
- 2-(4'-Methylthio)butylmalic acid <=> 3-(4'-Methylthio)butylmalic acid (R08628, EC 4.2.1.170). Catalysed by 3-isopropylmalate/(R)-2-methylmalate dehydratase large subunit: 113318636, 113333669.
- 2-(5'-Methylthio)pentylmalic acid <=> 3-(5'-Methylthio)pentylmalic acid (R08634, EC 4.2.1.170). Catalysed by 3-isopropylmalate/(R)-2-methylmalate dehydratase large subunit: 113318636, 113333669.
- 2-(6'-Methylthio)hexylmalic acid <=> 3-(6'-Methylthio)hexylmalic acid (R08641, EC 4.2.1.170). Catalysed by 3-isopropylmalate/(R)-2-methylmalate dehydratase large subunit: 113318636, 113333669.
- 2-(7'-Methylthio)heptylmalic acid <=> 3-(7'-Methylthio)heptylmalic acid (R08645, EC 4.2.1.170). Catalysed by 3-isopropylmalate/(R)-2-methylmalate dehydratase large subunit: 113318636, 113333669.
- L-Phenylalanine => (E)-Phenylacetaldoxime. L-Phenylalanine + 2 Oxygen + 2 [Reduced NADPH---hemoprotein reductase] <=> (E)-Phenylacetaldoxime + 2 [Oxidized NADPH---hemoprotein reductase] + CO2 + 3 H2O (R09578, EC 1.14.14.40). Catalysed by phenylalanine N-monooxygenase: 113361912, 113283672, 113338899, 113353323, 113329421, 113357858.

## Compounds on the reference map, across all species
L-Methionine; L-Tryptophan; L-Phenylalanine; L-Tyrosine; L-Leucine; 3-Methyl-2-oxobutanoic acid; L-Valine; 4-Methyl-2-oxopentanoate; L-Isoleucine; (S)-3-Methyl-2-oxopentanoic acid; Benzyl-desulfoglucosinolate; 4-Methylthio-2-oxobutanoic acid; Glucotropaeolin; Indole-3-acetaldehyde oxime; (E)-2-Methylpropanal oxime; Phenylacetothiohydroximate; (E)-4-Hydroxyphenylacetaldoxime; Glucobrassicin; Glucoberteroin; Glucocochlearin; Glucoerucin; Glucoiberverin; Gluconasturtiin; Glucoputranjivin; Sinalbin; Indolylmethylthiohydroximate; Indolylmethyl-desulfoglucosinolate; S-(Indolylmethylthiohydroximoyl)-L-cysteine; 2-(2'-Methylthio)ethylmalic acid; 2-Oxo-5-methylthiopentanoic acid; 3-(2'-Methylthio)ethylmalic acid; Homomethionine; 2-(3'-Methylthio)propylmalic acid; 3-(3'-Methylthio)propylmalic acid; 2-Oxo-6-methylthiohexanoic acid; Dihomomethionine; 2-(4'-Methylthio)butylmalic acid; 3-(4'-Methylthio)butylmalic acid; 2-Oxo-7-methylthioheptanoic acid; Trihomomethionine; 2-(5'-Methylthio)pentylmalic acid; 3-(5'-Methylthio)pentylmalic acid; 2-Oxo-8-methylthiooctanoic acid; Tetrahomomethionine; 2-(6'-Methylthio)hexylmalic acid; 3-(6'-Methylthio)hexylmalic acid; 2-Oxo-9-methylthiononanoic acid; Pentahomomethionine; 2-(7'-Methylthio)heptylmalic acid; 3-(7'-Methylthio)heptylmalic acid; 2-Oxo-10-methylthiodecanoic acid; Hexahomomethionine; L-Homophenylalanine; 3-Phenylpropionaldoxim; S-(Phenylacetothiohydroximoyl)-L-cysteine; S-(Hydroxyphenylacetothiohydroximoyl)-L-cysteine; p-Hydroxyphenylacetothiohydroximate; p-Hydroxybenzyldesulphoglucosinolate; 4-Methylthiobutanaldoxime; S-(4-Methylthiobutylthiohydroximoyl)-L-cysteine; 4-Methylthiobutylthiohydroximate; 3-Methylthiopropyl-desulfoglucosinolate; 5-Methylthiopentanaldoxime; 6-Methylthiohexanaldoxime; 4-Methylthiobutyl-desulfoglucosinolate; 7-Methylthioheptanaldoxime; Glucolesquerellin; 8-Methylthiooctanaldoxime; 7-Methylthioheptyl glucosinolate; 9-Methylthiononanaldoxime; 8-Methylthiooctyl glucosinolate; 3-Methylbutyraldehyde oxime; 2-Methylpropyl glucosinolate; (E)-2-Methylbutanal oxime; (E)-Phenylacetaldoxime; 7-Methylthioheptyl-desulfoglucosinolate; 8-Methylthiooctyl-desulfoglucosinolate

## Related pathways
- Cysteine and methionine metabolism; Valine, leucine and isoleucine biosynthesis; Phenylalanine, tyrosine and tryptophan biosynthesis
